DUMP biosynthesis in Geodermatophilus tzadiensis

Class: Pyrimidine metabolism. Proteins placed by automatic annotation (unreviewed entries).

Sub-pathway: dUMP from dCTP
Step 1 of 1: dCTP deaminase (dUMP-forming) (EC 3.5.4.30). Genes: dcd (LY71_1236, A0A2T0SWE8)
  dCTP + 2 H2O = dUMP + NH4(+) + diphosphate [RHEA:19205]

Sub-pathway: dUMP from dCTP (dUTP route)
Step 2 of 2: dUTP diphosphatase (EC 3.6.1.23). Genes: dut (LY71_111122, A0A2T0TQP7)
  dUTP + H2O = dUMP + diphosphate + H(+) [RHEA:10248]
